One subsystem of KBase model GCF_000981505.1, a genome-scale metabolic model of Candidatus Methylopumilus planktonicus: 3 reactions and 3 genes.
The model file names no subsystems; reactions are grouped by the subsystem or pathway that their identifiers have in BiGG, VMH, KEGG or MetaCyc, so a group may be only a fragment of its pathway.

reaction | equation | compartment | EC | gene rule | PMID
UDP-N-acetylmuramate:L-alanine ligase (ADP-forming) | ATP + L-Alanine + UDP-MurNAc => ADP + Phosphate + H+ + UDP-N-acetylmuramoyl-L-alanine | cytosol | 6.3.2.8 | BN1208_RS05925 | -
UDP-N-acetylmuramoyl-L-alanine:D-glutamate ligase(ADP-forming) | ATP + D-Glutamate + UDP-N-acetylmuramoyl-L-alanine => ADP + Phosphate + H+ + UDP-N-acetylmuramoyl-L-alanyl-D-glutamate | cytosol | 6.3.2.9 | BN1208_RS05940 | -
glutamate racemase | L-Glutamate <=> D-Glutamate | cytosol | 5.1.1.3 | BN1208_RS05555 | -

Subsystem: D-Glutamine and D-glutamate metabolism